A KEGG organism pathway
Organism: Nocardiopsis moroccensis ZS3416R2A (Prokaryotes > Bacteria > Actinomycetota > Streptosporangiales)
Derived from the reference map by orthology, which does not show that the pathway is active here.
Only part of this genome's gene assignments is listed here.

Reactions:
  (2S)-Lactyl-2-diphospho-5'-guanosine + 7,8-Didemethyl-8-hydroxy-5-deazariboflavin => Coenzyme F420-0. 7,8-Didemethyl-8-hydroxy-5-deazariboflavin + (2S)-Lactyl-2-diphospho-5'-guanosine <=> Coenzyme F420-0 + GMP (R09398, EC 2.7.8.28). Catalysed by LPPG:FO 2-phospho-L-lactate transferase: cofD (ACUKCB_16315).
  Enolpyruvoyl-2-diphospho-5'-guanosine + 7,8-Didemethyl-8-hydroxy-5-deazariboflavin => Dehydro coenzyme F420-0. Enolpyruvoyl-2-diphospho-5'-guanosine + 7,8-Didemethyl-8-hydroxy-5-deazariboflavin <=> GMP + Dehydro coenzyme F420-0 (R12648, EC 2.7.8.28). Catalysed by LPPG:FO 2-phospho-L-lactate transferase: cofD.

This pathway is Methane metabolism - Nocardiopsis moroccensis ZS3416R2A.
KEGG pathway nmor00680
Class: Metabolism > Energy metabolism

Methane is metabolized principally by methanotrophs and methanogens in the global carbon cycle. Methanotrophs consume methane as the only source of carbon, while methanogens produce methane as a metabolic byproduct. Methylotrophs, which are microorganisms that can obtain energy for growth by oxidizing one-carbon compounds, such as methanol and methane, are situated between methanotrophs and methanogens. Methanogens can obtain energy for growth by converting a limited number of substrates to methane under anaerobic conditions. Three types of methanogenic pathways are known: CO2 to methane, methanol to methane, and acetate to methane. Methanogens use 2-mercaptoethanesulfonate (CoM; coenzyme M) as the terminal methyl carrier in methanogenesis and have four enzymes for CoM biosynthesis. Coenzyme B-Coenzyme M heterodisulfide reductase (Hdr), requiring for the final reaction steps of methanogenic pathway, is divided into two types: cytoplasmic HdrABC in most methanogens and membrane-bound HdrED in Methanosarcina species. In methanotrophs and methyltrophs methane is oxidized to form formaldehyde, which is at the diverging point for further oxidation to CO2 for energy source and assimilation for biosynthesis. There are three pathways that convert formaldehyde to C2 or C3 compounds: serine pathway, ribulose monophosphate pathway, and xylulose monophosphate pathway. The first two pathways are found in prokaryotes and the third is found in yeast. As a special case of methylotrophs, various amines can be used as carbon sources in trimethylamine metabolism.
